One subsystem of AGORA2 Eubacterium limosum ERR2221373, a genome-scale metabolic model of Eubacterium limosum ERR2221373, version 2.01: 9 reactions and 8 genes.

- D-Erythrose 4-phosphate + H2O + NAD+ <=> 4-Phospho-D-erythronate + 2 H+ + NADH in the cytosol. Erythrose 4-phosphate dehydrogenase (EC 1.2.1.72), encoded by ERR2221373.contigs.RAST.CDS.3084.
- Glyceraldehyde 3-phosphate + L-glutamine + D-ribulose 5-phosphate(2-) => L-glutamate + 3 H2O + H+ + phosphate + Pyridoxal 5-phosphate in the cytosol. Pyridoxine biosynthesis glutamine amidotransferase (EC 2.4.2.-), encoded by ERR2221373.contigs.RAST.CDS.4182.
- L-glutamate + 2-Oxo-3-hydroxy-4-phosphobutanoate <=> 2-Oxoglutarate + O-Phospho-4-hydroxy-L-threonine in the cytosol. O-Phospho-4-hydroxy-L-threonine:2-oxoglutarate aminotransferase (EC 2.6.1.52), encoded by ERR2221373.contigs.RAST.CDS.3022.
- H2O + O-Phospho-4-hydroxy-L-threonine => 4-Hydroxy-L-threonine + phosphate in the cytosol. 4-Hydroxy-L-threonine synthase (EC 4.2.3.1), encoded by ERR2221373.contigs.RAST.CDS.1043.
- NAD+ + O-Phospho-4-hydroxy-L-threonine <=> 2-Amino-3-oxo-4-phosphonooxybutyrate + H+ + NADH in the cytosol. NAD-dependent threonine 4-phosphate dehydrogenase (EC 1.1.1.262), encoded by ERR2221373.contigs.RAST.CDS.294 or ERR2221373.contigs.RAST.CDS.2110 or ERR2221373.contigs.RAST.CDS.2424.
- ATP + Pyridoxamine => ADP + H+ + Pyridoxamine 5-phosphate in the cytosol. Pyridoxamine Kinase (EC 2.7.1.35), encoded by ERR2221373.contigs.RAST.CDS.1117.
- ATP + Pyridoxal => ADP + H+ + Pyridoxal 5-phosphate in the cytosol. Pyridoxal Kinase (EC 2.7.1.35), encoded by ERR2221373.contigs.RAST.CDS.1117.
- ATP + Pyridoxine => ADP + H+ + Pyridoxine 5-phosphate in the cytosol. Pyridoxine Kinase (EC 2.7.1.35), encoded by ERR2221373.contigs.RAST.CDS.1117.
- NAD+ + Pyridoxine 5-phosphate => H+ + NADH + Pyridoxal 5-phosphate in the cytosol. pyridoxine 5-phosphate oxidase (anaerboic (EC 1.4.3.5), no gene assigned.

Genes: ERR2221373.contigs.RAST.CDS.1043, ERR2221373.contigs.RAST.CDS.3084, ERR2221373.contigs.RAST.CDS.3022, ERR2221373.contigs.RAST.CDS.294, ERR2221373.contigs.RAST.CDS.2110, ERR2221373.contigs.RAST.CDS.2424, ERR2221373.contigs.RAST.CDS.4182, ERR2221373.contigs.RAST.CDS.1117

Subsystem: Vitamin B6 metabolism